One subsystem of EMBL GEMs Mesorhizobium australicum B5P, a genome-scale metabolic model of Mesorhizobium australicum B5P: 3 reactions and 4 genes.
The model file names no subsystems; reactions are grouped by the subsystem or pathway that their identifiers have in BiGG, VMH, KEGG or MetaCyc, so a group may be only a fragment of its pathway.

- D-Glyceraldehyde + H+ + Nicotinamide adenine dinucleotide phosphate - reduced → Glycerol + Nicotinamide adenine dinucleotide phosphate in the cytosol. Alcohol dehydrogenase  glycerol  NADP (EC 1.1.1.72), encoded by WP_085467303.1 or WP_085467308.1.
- ATP + Dihydroxyacetone → ADP + Dihydroxyacetone phosphate + H+ in the cytosol. Dihydroxyacetone kinase (EC 2.7.1.29), encoded by WP_085467034.1.
- D-Glyceraldehyde + H2O + Nicotinamide adenine dinucleotide → (R)-Glycerate + 2 H+ + Nicotinamide adenine dinucleotide - reduced in the cytosol. D-Glyceraldehyde dehydrogenase (EC 1.2.1.3), encoded by WP_085466701.1.

Genes: WP_085467303.1, WP_085467308.1, WP_085467034.1, WP_085466701.1

Subsystem: Glycerolipid metabolism